Peptidoglycan recycling in Phytoactinopolyspora mesophila

Class: Cell wall biogenesis. Proteins placed by automatic annotation (unreviewed entries).

Member: anhydro-N-acetylmuramic acid kinase (EC 2.7.1.170). Genes: anmK (F7O44_02540, A0A7K3LY38)
  1,6-anhydro-N-acetyl-beta-muramate + ATP + H2O = N-acetyl-D-muramate 6-phosphate + ADP + H(+) [RHEA:24952]
